Pathway: Basal transcription factors - Xiphophorus maculatus (southern platyfish)
KEGG pathway xma03022
Organism: Xiphophorus maculatus (southern platyfish) (Eukaryotes > Animals > Fishes > other Teleostei)
Genes are placed on KEGG's reference pathway by orthology. The organism may not use every step.
Class: Genetic Information Processing > Transcription

Genes
- cdk7 (102232986): cyclin-dependent kinase 7 [K02202; EC 2.7.11.22, 2.7.11.23]
- tbp (102223907): TATA-box-binding protein [K03120]
- 102226161: TATA-box-binding protein-like [K03120]
- tbpl1 (102229851): TATA box-binding protein-like protein 1 [K03120]
- tbpl2 (102235561): TATA-box-binding protein-like [K03120]
- gtf2a1 (102224515): transcription initiation factor IIA subunit 1 isoform X2 [K03122]
- gtf2a2 (102228689): transcription initiation factor IIA subunit 2 isoform X1 [K03123]
- gtf2b (102218536): transcription initiation factor IIB isoform X1 [K03124]
- taf1 (102231084): transcription initiation factor TFIID subunit 1-like isoform X1 [K03125; EC 2.3.1.48, 2.7.11.1]
- taf12 (102226460): transcription initiation factor TFIID subunit 12 [K03126]
- taf13 (102220697): transcription initiation factor TFIID subunit 13 [K03127]
- taf2 (102236286): transcription initiation factor TFIID subunit 2 [K03128]
- taf4 (102217717): transcription initiation factor TFIID subunit 4 [K03129]
- 102220925: transcription initiation factor TFIID subunit 4-like [K03129]
- 102224043: transcription initiation factor TFIID subunit 4-like isoform X1 [K03129]
- 102233582: transcription initiation factor TFIID subunit 4-like isoform X1 [K03129]
- taf5 (102223596): transcription initiation factor TFIID subunit 5 [K03130]
- taf5l (102236686): TAF5-like RNA polymerase II p300/CBP-associated factor-associated factor 65 kDa subunit 5L [K03130]
- taf6 (102227012): transcription initiation factor TFIID subunit 6 [K03131]
- taf6l (102234978): TAF6-like RNA polymerase II p300/CBP-associated factor-associated factor 65 kDa subunit 6L [K03131]
- taf7 (102233906): transcription initiation factor TFIID subunit 7-like [K03132]
- taf10 (102217340): transcription initiation factor TFIID subunit 10 [K03134]
- taf11 (102229412): transcription initiation factor TFIID subunit 11 [K03135]
- gtf2e1 (102233613): general transcription factor IIE subunit 1 [K03136]
- gtf2e2 (102235913): transcription initiation factor IIE subunit beta [K03137]
- gtf2f1 (102225375): general transcription factor IIF subunit 1 isoform X1 [K03138]
- 102218810: general transcription factor IIF subunit 2-like [K03139; EC 5.6.2.-]
- gtf2f2a (102224312): general transcription factor IIF subunit 2 isoform X1 [K03139; EC 5.6.2.-]
- gtf2h1 (102224686): general transcription factor IIH subunit 1 [K03141]
- gtf2h2 (102217136): general transcription factor IIH subunit 2-like [K03142]
- gtf2h3 (102232166): general transcription factor IIH subunit 3 [K03143]
- gtf2h4 (102223591): general transcription factor IIH subunit 4 [K03144]
- ccnh (102236498): cyclin-H [K06634]
- mnat1 (102218186): CDK-activating kinase assembly factor MAT1 isoform X1 [K10842]
- ercc3 (102218257): TFIIH basal transcription factor complex helicase XPB subunit [K10843; EC 5.6.2.4]
- ercc2 (102226605): TFIIH basal transcription factor complex helicase XPD subunit [K10844; EC 5.6.2.3]
- gtf2h5 (102236752): general transcription factor IIH subunit 5 [K10845]
- taf9 (102222784): transcription initiation factor TFIID subunit 9-like [K14535]
- taf8 (102226085): transcription initiation factor TFIID subunit 8 [K14649]
- taf3 (102230179): transcription initiation factor TFIID subunit 3 isoform X1 [K14650]
